# Starch and sucrose metabolism - Chryseobacterium daecheongense
KEGG pathway cdae00500
Organism: Chryseobacterium daecheongense (Prokaryotes > Bacteria > Bacteroidota > Chryseobacterium)
Genes are placed on KEGG's reference pathway by orthology. The organism may not use every step.
Class: Metabolism > Carbohydrate metabolism

## Glycogen biosynthesis, glucose-1P => glycogen/starch (module M00854, complete in this genome)
1. D-Glucose 1-phosphate => UDP-glucose. Reaction R00289. No gene is listed for this step.
2. UDP-glucose => Amylose. Reaction R00292. No gene is listed for this step.
3. From the substrate of step 1: D-Glucose 1-phosphate => ADP-glucose. ATP + D-Glucose 1-phosphate <=> Diphosphate + ADP-glucose (R00948, EC 2.7.7.27). Catalysed by glucose-1-phosphate adenylyltransferase: MUU74_12675.
4. ADP-glucose => Amylose. ADP-glucose + Amylose <=> ADP + Amylose (R02421, EC 2.4.1.21). Catalysed by starch synthase: MUU74_01225, MUU74_12670.
5. Amylose <=> Starch (R02110, EC 2.4.1.18). Catalysed by 1,4-alpha-glucan branching enzyme: glgB (MUU74_12665).

## Glycogen degradation, glycogen => glucose-6P (module M00855, partly present)
1. Starch => D-Glucose 1-phosphate. Starch + Orthophosphate <=> Amylose + D-Glucose 1-phosphate (R02111, EC 2.4.1.1). Catalysed by glycogen phosphorylase: glgP (MUU74_01285); 4-alpha-glucanotransferase: MUU74_02720.
2. D-Glucose 1-phosphate <=> D-Glucose 6-phosphate (R08639, EC 5.4.2.2). Catalysed by phosphoglucomutase: MUU74_13110.

## Further reactions
- Starch => Maltodextrin. Starch + n H2O <=> (n+1) Maltodextrin (R11261, EC 3.2.1.68). Catalysed by isoamylase: MUU74_05985.
- D-Glucose => D-Glucose 6-phosphate. ATP + D-Glucose <=> ADP + D-Glucose 6-phosphate (R00299, EC 2.7.1.2). Catalysed by glucokinase: MUU74_16915; glucokinase: MUU74_05590.
- alpha,alpha-Trehalose => D-Glucose. alpha,alpha-Trehalose + H2O <=> 2 D-Glucose (R00010, EC 3.2.1.28). Catalysed by alpha,alpha-trehalase: MUU74_08555.
- D-Glucose 6-phosphate <=> D-Fructose 6-phosphate (R00771, EC 5.3.1.9). Catalysed by glucose-6-phosphate isomerase: pgi (MUU74_06105).
- Cellobiose => D-Glucose. Cellobiose + H2O <=> 2 D-Glucose (R00306, EC 3.2.1.21). Catalysed by beta-glucosidase: MUU74_11085, bglX (MUU74_11495), MUU74_14580, MUU74_15020.
- Cellulose => Cellodextrin. Cellulose + H2O <=> Cellulose + Cellodextrin (R11307, EC 3.2.1.4). Catalysed by endoglucanase: MUU74_11580.
- Cellodextrin => Cellobiose + D-Glucose. Cellodextrin + (n-2) H2O <=> (n-2) D-Glucose + Cellobiose (R02887, EC 3.2.1.21). Catalysed by beta-glucosidase: MUU74_11085, bglX, MUU74_14580, MUU74_15020.
- Cellodextrin <=> Cellobiose (R11308, EC 3.2.1.4). Catalysed by endoglucanase: MUU74_11580.
- Starch => D-Glucose. Starch + H2O <=> D-Glucose + Starch (R01790, EC 3.2.1.3). Catalysed by glucan 1,4-alpha-glucosidase: MUU74_15650.
- Starch <=> Dextrin + Maltose (R02112, EC 3.2.1.1). Catalysed by alpha-amylase: MUU74_07720, MUU74_08755, MUU74_10050, MUU74_13670.
- Maltose => D-Glucose + Amylose. Amylose + n D-Glucose <=> n Maltose (R05196, EC 2.4.1.25). Catalysed by 4-alpha-glucanotransferase: MUU74_02720.
- Dextrin => D-Glucose. Dextrin + H2O <=> D-Glucose + Dextrin (R01791, EC 3.2.1.3). Catalysed by glucan 1,4-alpha-glucosidase: MUU74_15650.
- Maltodextrin => Maltose. Maltodextrin + H2O <=> Maltose (R11262, EC 3.2.1.1). Catalysed by alpha-amylase: MUU74_07720, MUU74_08755, MUU74_10050, MUU74_13670.
- beta-D-Glucoside => D-Glucose. beta-D-Glucoside + H2O <=> D-Glucose + ROH (R03527, EC 3.2.1.21). Catalysed by beta-glucosidase: MUU74_11085, bglX, MUU74_14580, MUU74_15020.

## Modules complete in this genome
- Glycogen biosynthesis, glucose-1P => glycogen/starch (M00854)
